Organism: Arabidopsis thaliana
Source: MapMan bin assignment (Mercator4 X4, Ensembl Plants 39)

Pex2 component (1):
- TED3 (Pex2/Pex12 N-terminal domain-containing protein / zinc finger (C3HC4-type RING finger) family protein)

Pex10 component (1):
PEX10

MapMan bin: Protein translocation > peroxisome > importomer translocation system > receptor polyubiquitination system
Identifier: 23.4.1.4
Parent bin: Protein translocation > peroxisome > importomer translocation system
Child terms with annotated genes: Protein translocation > peroxisome > importomer translocation system > receptor polyubiquitination system > Pex2 component (1); Protein translocation > peroxisome > importomer translocation system > receptor polyubiquitination system > Pex10 component (1)
